Glycine biosynthesis in Candidatus Hamiltonella defensa 5AT (Acyrthosiphon pisum)

Class: Amino-acid biosynthesis. Proteins placed by automatic annotation (unreviewed entries).

Sub-pathway: glycine from L-serine
Step 1 of 1: glycine hydroxymethyltransferase (EC 2.1.2.1). Genes: glyA (HDEF_0160, C4K8U6)
  (6R)-5,10-methylene-5,6,7,8-tetrahydrofolate + glycine + H2O = (6S)-5,6,7,8-tetrahydrofolate + L-serine [RHEA:15481]
